One subsystem of EMBL GEMs Bartonella bacilliformis KC583 KC583 ATCC 35685, a genome-scale metabolic model of Bartonella bacilliformis KC583 KC583 ATCC 35685: 3 reactions and 1 gene.
The model file names no subsystems; reactions are grouped by the subsystem or pathway that their identifiers have in BiGG, VMH, KEGG or MetaCyc, so a group may be only a fragment of its pathway.

- N2-Acetyl-L-ornithine + L-Glutamate <=> N-Acetyl-L-glutamate + L Ornithine in the cytosol. Ornithine transacetylase (EC 2.3.1.35), no gene assigned.
- Carbamoyl phosphate + L Ornithine <=> L-Citrulline + H+ + Phosphate in the cytosol. Ornithine carbamoyltransferase (EC 2.1.3.3), encoded by argF [WP_005768057_1].
- H2O + S-Ribosyl-L-homocysteine => L-Homocysteine + D-Ribose in the cytosol. 5 deoxyribos 5 ylhomocysteinase (EC 4.4.1.21), no gene assigned.

Subsystem: Amino acids and related molecules